L-isoleucine biosynthesis in Rarobacter incanus

Class: Amino-acid biosynthesis. Proteins placed by automatic annotation (unreviewed entries).

Sub-pathway: 2-oxobutanoate from L-threonine
Step 1 of 1: threonine ammonia-lyase (EC 4.3.1.19). Genes: FB389_0940 (A0A542SNT1)
  L-threonine = 2-oxobutanoate + NH4(+) [RHEA:22108]

Sub-pathway: 2-oxobutanoate from pyruvate
Step 1 of 3: (R)-citramalate synthase (EC 2.3.3.21). Genes: FB389_1979 (A0A542SRL2)
  pyruvate + acetyl-CoA + H2O = (3R)-citramalate + CoA + H(+) [RHEA:19045]

Sub-pathway: L-isoleucine from 2-oxobutanoate
Step 1 of 4: acetolactate synthase (EC 2.2.1.6). Genes: FB389_0716 (A0A542SN56), FB389_0717 (A0A542SN86)
  2 pyruvate + H(+) = (2S)-2-acetolactate + CO2 [RHEA:25249]
Step 2 of 4: ketol-acid reductoisomerase (NADP(+)) (EC 1.1.1.86); ketol-acid reductoisomerase [NAD(P)(+)] (EC 1.1.1.383). Genes: ilvC (FB389_0715, A0A542SN62)
  (2R)-2,3-dihydroxy-3-methylbutanoate + NADP(+) = (2S)-2-acetolactate + NADPH + H(+) [RHEA:22068]
  (2R,3R)-2,3-dihydroxy-3-methylpentanoate + NADP(+) = (S)-2-ethyl-2-hydroxy-3-oxobutanoate + NADPH + H(+) [RHEA:13493]
Step 3 of 4: dihydroxy-acid dehydratase (EC 4.2.1.9). Genes: ilvD (FB389_1888, A0A542SRE5)
  (2R,3R)-2,3-dihydroxy-3-methylpentanoate = (S)-3-methyl-2-oxopentanoate + H2O [RHEA:27694]
  (2R)-2,3-dihydroxy-3-methylbutanoate = 3-methyl-2-oxobutanoate + H2O [RHEA:24809]
Step 4 of 4: branched-chain-amino-acid transaminase (EC 2.6.1.42). Genes: FB389_0709 (A0A542SN47)
  L-leucine + 2-oxoglutarate = 4-methyl-2-oxopentanoate + L-glutamate [RHEA:18321]
  L-isoleucine + 2-oxoglutarate = (S)-3-methyl-2-oxopentanoate + L-glutamate [RHEA:24801]
  L-valine + 2-oxoglutarate = 3-methyl-2-oxobutanoate + L-glutamate [RHEA:24813]
